A KEGG organism pathway
Organism: Corynebacterium felinum (Prokaryotes > Bacteria > Actinomycetota > Corynebacterium)
The steps and any description are KEGG's general ones. This genome's genes are matched to them by orthology.

Genes:
* rnc (CFELI_08895): Ribonuclease 3 [K03685; EC 3.1.26.3]
* orn (CFELI_11130): oligoribonuclease [K13288; EC 3.1.-.-]

Name of this pathway: Ribosome biogenesis in eukaryotes - Corynebacterium felinum
KEGG pathway cfeu03008
Class: Genetic Information Processing > Translation
